Acetoin degradation in Nesterenkonia sandarakina

Class: Ketone degradation. Proteins placed by automatic annotation (unreviewed entries).

Other members. Genes: BCL67_11313 (A0A2T0YGK7), HNR11_000625 (A0A7Z0E6R5)
